GDP-alpha-D-mannose biosynthesis in Penicillium italicum

Class: Nucleotide-sugar biosynthesis. Proteins placed by automatic annotation (unreviewed entries).

Sub-pathway: alpha-D-mannose 1-phosphate from D-fructose 6-phosphate
Step 1 of 2: mannose-6-phosphate isomerase (EC 5.3.1.8). Genes: PITC_094360 (A0A0A2KIC1), PITC_011100 (A0A0A2L585), PITC_030160 (A0A0A2L6V1)
  D-mannose 6-phosphate = D-fructose 6-phosphate [RHEA:12356]
Step 2 of 2: phosphomannomutase (EC 5.4.2.8). Genes: PITC_089990 (A0A0A2LK17)
  alpha-D-mannose 1-phosphate = D-mannose 6-phosphate [RHEA:11140]

Sub-pathway: GDP-alpha-D-mannose from alpha-D-mannose 1-phosphate (GTP route)
Step 1 of 1: mannose-1-phosphate guanylyltransferase (EC 2.7.7.13). Genes: PITC_068160 (A0A0A2LEE4)
  alpha-D-mannose 1-phosphate + GTP + H(+) = GDP-alpha-D-mannose + diphosphate [RHEA:15229]
